Pathway: Base excision repair - Corynebacterium coyleae
KEGG pathway ccoy03410
Organism: Corynebacterium coyleae (Prokaryotes > Bacteria > Actinomycetota > Corynebacterium)
Genes are placed on KEGG's reference pathway by orthology. The organism may not use every step.
Class: Genetic Information Processing > Replication and repair

Base excision repair (BER) is the predominant DNA damage repair pathway for the processing of small base lesions, derived from oxidation and alkylation damages. BER is normally defined as DNA repair initiated by lesion-specific DNA glycosylases and completed by either of the two sub-pathways: short-patch BER where only one nucleotide is replaced and long-patch BER where 2-13 nucleotides are replaced. Each sub-pathway of BER relies on the formation of protein complexes that assemble at the site of the DNA lesion and facilitate repair in a coordinated fashion. This process of complex formation appears to provide an increase in specificity and efficiency to the BER pathway, thereby facilitating the maintenance of genome integrity by preventing the accumulation of highly toxic repair intermediates.

## Genes
- exoA (CCOY_02530): Exodeoxyribonuclease [K01142; EC 3.1.11.2]
- xthA (CCOY_10515): Exodeoxyribonuclease III [K01142; EC 3.1.11.2]
- tag (CCOY_04135): DNA-3-methyladenine glycosylase 1 [K01246; EC 3.2.2.20]
- ligA (CCOY_05575): DNA ligase [K01972; EC 6.5.1.2]
- polA (CCOY_05920): DNA polymerase I [K02335; EC 2.7.7.7]
- mutY (CCOY_10215): A/G-specific adenine glycosylase [K03575; EC 3.2.2.31]
- ung (CCOY_05855): Uracil-DNA glycosylase [K03648; EC 3.2.2.27]
- CCOY_04290: 3-methyladenine DNA glycosylase [K03652; EC 3.2.2.21]
- nei (CCOY_03925): Endonuclease 8 [K05522; EC 3.2.2.-, 4.2.99.18]
- fpg1 (CCOY_07920): Formamidopyrimidine-DNA glycosylase 1 [K10563; EC 3.2.2.23, 4.2.99.18]
- pdg (CCOY_00860): Ultraviolet N-glycosylase/AP lyase [K10773; EC 3.2.2.-, 4.2.99.18]
